A KEGG organism pathway
Organism: Paenibacillus konkukensis (Prokaryotes > Bacteria > Bacilli > Paenibacillus)
Genes are placed on KEGG's reference pathway by orthology. The organism may not use every step.

[Reactions]
* L-Selenocysteine => L-Alanine + Hydrogen selenide. L-Selenocysteine + Reduced acceptor <=> Hydrogen selenide + L-Alanine + Acceptor (R03599, EC 4.4.1.16). Catalysed by cysteine desulfurase / selenocysteine lyase: csd_1 (SK3146_02343).
* Hydrogen selenide => Selenophosphoric acid. ATP + Hydrogen selenide + H2O <=> AMP + Selenophosphoric acid + Orthophosphate (R03595, EC 2.7.9.3). Catalysed by selenide, water dikinase: selD (SK3146_03899).
* L-Seryl-tRNA(Sec) + Selenophosphoric acid => L-Selenocysteinyl-tRNA(Sec). L-Seryl-tRNA(Sec) + Selenophosphoric acid <=> L-Selenocysteinyl-tRNA(Sec) + Orthophosphate (R08219, EC 2.9.1.1). Catalysed by L-seryl-tRNA(Ser) seleniumtransferase: selA (SK3146_01802).
* Selenate => Adenylyl selenate. ATP + Selenate <=> Diphosphate + Adenylyl selenate (R04929, EC 2.7.7.4). Catalysed by sulfate adenylyltransferase: sat (SK3146_04280).
* L-Selenocysteine => L-Selenocystathionine. O-Phosphorylhomoserine + L-Selenocysteine <=> L-Selenocystathionine + Orthophosphate (R04944, EC 2.5.1.48). Catalysed by cystathionine gamma-synthase: metI (SK3146_05303).
* L-Selenocystathionine => Selenohomocysteine. L-Selenocystathionine + H2O <=> Selenohomocysteine + Ammonia + Pyruvate (R04941, EC 4.4.1.13). Catalysed by cysteine-S-conjugate beta-lyase: metC (SK3146_05304); cysteine-S-conjugate beta-lyase: patB (SK3146_00507).
* Selenohomocysteine => L-Selenomethionine. Selenohomocysteine + 5-Methyltetrahydropteroyltri-L-glutamate <=> L-Selenomethionine + Tetrahydropteroyltri-L-glutamate (R09365, EC 2.1.1.13, 2.1.1.14). Catalysed by 5-methyltetrahydrofolate--homocysteine methyltransferase: metH (SK3146_00809); 5-methyltetrahydropteroyltriglutamate--homocysteine methyltransferase: metE (SK3146_04212); methionine synthase / methylenetetrahydrofolate reductase (NADH): yitJ (SK3146_06539).
* L-Selenomethionine => Selenomethionyl-tRNA(Met). ATP + L-Selenomethionine + tRNA(Met) <=> AMP + Diphosphate + Selenomethionyl-tRNA(Met) (R04773, EC 6.1.1.10). Catalysed by methionyl-tRNA synthetase: metG_2 (SK3146_03212), metG_3 (SK3146_06220).
* L-Selenocysteine => L-Selenocystathionine. O-Succinyl-L-homoserine + L-Selenocysteine <=> L-Selenocystathionine + Succinate (R04946, EC 2.5.1.48). Catalysed by cystathionine gamma-synthase: metI.
* Selenite => Hydrogen selenide. Hydrogen selenide + 3 NADP+ + 3 H2O <=> Selenite + 3 NADPH + 5 H+ (R03596, EC 1.8.1.9). Catalysed by thioredoxin reductase (NADPH): trxB_4 (SK3146_03039), trxB_5 (SK3146_03522), trxB_6 (SK3146_05343), trxB_7 (SK3146_06978).
* Methylselenic acid => Methaneselenol. 2 NADPH + 2 H+ + Methylselenic acid <=> 2 NADP+ + 2 H2O + Methaneselenol (R09372, EC 1.8.1.9). Catalysed by thioredoxin reductase (NADPH): trxB_4, trxB_5, trxB_6, trxB_7.

The pathway described above: Selenocompound metabolism - Paenibacillus konkukensis
KEGG pathway pkp00450
Class: Metabolism > Metabolism of other amino acids
